MapMan bin: External stimuli response > toxic compounds > arsenic > glutathione-mediated detoxification > class lambda glutathione S-transferase
Species: Erigeron canadensis
Database: MapMan bin assignment (PLAZA 5.0)
Identifier: 26.7.2.3.2
Parent bin: External stimuli response > toxic compounds > arsenic > glutathione-mediated detoxification

Genes assigned to this bin (2):
- ECA233G4462
- ECA238G0788
